MapMan bin: Cell wall organisation > cellulose > cellulose synthase complex (CSC) > CSC assembly > regulatory protein (STELLO)
Species: Petunia axillaris
Database: MapMan bin assignment (PLAZA 5.0)
Identifier: 21.1.1.2.1
Parent bin: Cell wall organisation > cellulose > cellulose synthase complex (CSC) > CSC assembly

Genes assigned to this bin (2):
- Peaxi162Scf00130g00016
- Peaxi162Scf00694g00117
